(R)-pantothenate biosynthesis in Treponema bryantii

Class: Cofactor biosynthesis. Proteins placed by automatic annotation (unreviewed entries).

Sub-pathway: (R)-pantoate from 3-methyl-2-oxobutanoate
Step 1 of 2: 3-methyl-2-oxobutanoate hydroxymethyltransferase (EC 2.1.2.11). Genes: panB (SAMN04487977_10632, A0A1H9H397)
  (6R)-5,10-methylene-5,6,7,8-tetrahydrofolate + 3-methyl-2-oxobutanoate + H2O = 2-dehydropantoate + (6S)-5,6,7,8-tetrahydrofolate [RHEA:11824]

Sub-pathway: beta-alanine from L-aspartate
Step 1 of 1: aspartate 1-decarboxylase (EC 4.1.1.11). Genes: panD (SAMN04487977_10627, A0A1H9H2V8)
  L-aspartate + H(+) = beta-alanine + CO2 [RHEA:19497]

Sub-pathway: (R)-pantothenate from (R)-pantoate and beta-alanine
Step 1 of 1: pantoate--beta-alanine ligase (AMP-forming) (EC 6.3.2.1). Genes: panC (SAMN04487977_10631, A0A1H9H399)
  (R)-pantoate + beta-alanine + ATP = (R)-pantothenate + AMP + diphosphate + H(+) [RHEA:10912]
